Pathway: Biotin metabolism - Moraxella cuniculi
KEGG pathway mcun00780
Organism: Moraxella cuniculi (Prokaryotes > Bacteria > other Gammaproteobacteria > Moraxella)
Derived from the reference map by orthology, which does not show that the pathway is active here.
Class: Metabolism > Metabolism of cofactors and vitamins

Biotin biosynthesis, pimeloyl-ACP/CoA => biotin (module M00123, complete in this genome)
1. Pimeloyl-[acyl-carrier protein] => 8-Amino-7-oxononanoate. Pimeloyl-[acyl-carrier protein] + L-Alanine <=> 8-Amino-7-oxononanoate + Acyl-carrier protein + CO2 (R10124, EC 2.3.1.47). Catalysed by 8-amino-7-oxononanoate synthase: bioF (NCTC10297_00346).
2. New starting compound: Pimeloyl-CoA => 8-Amino-7-oxononanoate. Pimeloyl-CoA + L-Alanine <=> 8-Amino-7-oxononanoate + CoA + CO2 (R03210, EC 2.3.1.47). Catalysed by 8-amino-7-oxononanoate synthase: bioF.
3. 8-Amino-7-oxononanoate => 7,8-Diaminononanoate. S-Adenosyl-L-methionine + 8-Amino-7-oxononanoate <=> S-Adenosyl-4-methylthio-2-oxobutanoate + 7,8-Diaminononanoate (R03231, EC 2.6.1.62). Catalysed by adenosylmethionine---8-amino-7-oxononanoate aminotransferase: bioA (NCTC10297_00347).
4. 7,8-Diaminononanoate => Dethiobiotin. ATP + 7,8-Diaminononanoate + CO2 <=> ADP + Orthophosphate + Dethiobiotin (R03182, EC 6.3.3.3). Catalysed by dethiobiotin synthetase: bioD1 (NCTC10297_00344).
5. Dethiobiotin => Biotin. Dethiobiotin + Sulfur donor + 2 S-Adenosyl-L-methionine + 2 e- + 2 H+ <=> Biotin + 2 L-Methionine + 2 5'-Deoxyadenosine (R01078, EC 2.8.1.6). Catalysed by biotin synthase: bioB (NCTC10297_00930).

Pimeloyl-ACP biosynthesis, BioC-BioH pathway, malonyl-ACP => pimeloyl-ACP (module M00572, partly present)
1. Malonyl-[acyl-carrier protein] => Malonyl-[acp] methyl ester. S-Adenosyl-L-methionine + Malonyl-[acyl-carrier protein] <=> S-Adenosyl-L-homocysteine + Malonyl-[acp] methyl ester (R09543, EC 2.1.1.197). Catalysed by malonyl-CoA O-methyltransferase: bioC (NCTC10297_00345).
2. Malonyl-[acp] methyl ester => 3-Ketoglutaryl-[acp] methyl ester. Malonyl-[acp] methyl ester + Malonyl-[acyl-carrier protein] <=> 3-Ketoglutaryl-[acp] methyl ester + CO2 + Acyl-carrier protein (R10115, EC 2.3.1.179, 2.3.1.41). Catalysed by 3-oxoacyl-[acyl-carrier-protein] synthase I: fabB (NCTC10297_00780); 3-oxoacyl-[acyl-carrier-protein] synthase II: fabF (NCTC10297_00393).
3. 3-Ketoglutaryl-[acp] methyl ester => 3-Hydroxyglutaryl-[acp] methyl ester. 3-Ketoglutaryl-[acp] methyl ester + NADPH + H+ <=> 3-Hydroxyglutaryl-[acp] methyl ester + NADP+ (R10116, EC 1.1.1.100). Catalysed by 3-oxoacyl-[acyl-carrier protein] reductase: fabG_1 (NCTC10297_00125), fabG_3 (NCTC10297_01996).
4. 3-Hydroxyglutaryl-[acp] methyl ester => Enoylglutaryl-[acp] methyl ester. 3-Hydroxyglutaryl-[acp] methyl ester <=> Enoylglutaryl-[acp] methyl ester + H2O (R10117, EC 4.2.1.59). Catalysed by 3-hydroxyacyl-[acyl-carrier-protein] dehydratase: fabZ (NCTC10297_01095).
5. Enoylglutaryl-[acp] methyl ester => Glutaryl-[acp] methyl ester. Enoylglutaryl-[acp] methyl ester + NADPH + H+ <=> Glutaryl-[acp] methyl ester + NADP+ (R10118, EC 1.3.1.10). Catalysed by enoyl-[acyl-carrier protein] reductase I: fabI (NCTC10297_01259).
6. Glutaryl-[acp] methyl ester => 3-Ketopimeloyl-[acp] methyl ester. Glutaryl-[acp] methyl ester + Malonyl-[acyl-carrier protein] <=> 3-Ketopimeloyl-[acp] methyl ester + CO2 + Acyl-carrier protein (R10119, EC 2.3.1.179, 2.3.1.41). Catalysed by 3-oxoacyl-[acyl-carrier-protein] synthase I: fabB; 3-oxoacyl-[acyl-carrier-protein] synthase II: fabF.
7. 3-Ketopimeloyl-[acp] methyl ester => 3-Hydroxypimeloyl-[acp] methyl ester. 3-Ketopimeloyl-[acp] methyl ester + NADPH + H+ <=> 3-Hydroxypimeloyl-[acp] methyl ester + NADP+ (R10120, EC 1.1.1.100). Catalysed by 3-oxoacyl-[acyl-carrier protein] reductase: fabG_1, fabG_3.
8. 3-Hydroxypimeloyl-[acp] methyl ester => Enoylpimeloyl-[acp] methyl ester. 3-Hydroxypimeloyl-[acp] methyl ester <=> Enoylpimeloyl-[acp] methyl ester + H2O (R10121, EC 4.2.1.59). Catalysed by 3-hydroxyacyl-[acyl-carrier-protein] dehydratase: fabZ.
9. Enoylpimeloyl-[acp] methyl ester => Pimeloyl-[acyl-carrier protein] methyl ester. Enoylpimeloyl-[acp] methyl ester + NADPH + H+ <=> Pimeloyl-[acyl-carrier protein] methyl ester + NADP+ (R10122, EC 1.3.1.10). Catalysed by enoyl-[acyl-carrier protein] reductase I: fabI.
10. Pimeloyl-[acyl-carrier protein] methyl ester => Pimeloyl-[acyl-carrier protein]. Reaction R09725. No gene is listed for this step.

Further reactions
- 8-Amino-7-(carboxyamino)nonanoate => Dethiobiotin. 8-Amino-7-(carboxyamino)nonanoate + ATP <=> Dethiobiotin + ADP + Orthophosphate (R12934, EC 6.3.3.3). Catalysed by dethiobiotin synthetase: bioD1.
- Biotin => Biotinyl-5'-AMP. ATP + Biotin <=> Diphosphate + Biotinyl-5'-AMP (R01074, EC 6.3.4.15). Catalysed by BirA family transcriptional regulator, biotin operon repressor / biotin---[acetyl-CoA-carboxylase] ligase: birA (NCTC10297_00831).
- Biotinyl-5'-AMP => Holo-[carboxylase]. Biotinyl-5'-AMP + Apo-[carboxylase] <=> AMP + Holo-[carboxylase] (R05145, EC 6.3.4.15). Catalysed by BirA family transcriptional regulator, biotin operon repressor / biotin---[acetyl-CoA-carboxylase] ligase: birA.

Modules complete in this genome
- Biotin biosynthesis, pimeloyl-ACP/CoA => biotin (M00123)
